MapMan bin: RNA processing > pre-mRNA splicing > U2-type-intron-specific major spliceosome > U2 small nuclear ribonucleoprotein particle (snRNP) > splicing factor 3B complex > component SF3B2
Species: Anthoceros agrestis
Database: MapMan bin assignment (PLAZA 5.0)
Identifier: 16.2.1.2.4.2
Parent bin: RNA processing > pre-mRNA splicing > U2-type-intron-specific major spliceosome > U2 small nuclear ribonucleoprotein particle (snRNP) > splicing factor 3B complex

Genes assigned to this bin (1):
- AagrBONN_evm.TU.Sc2ySwM_344.3345
